Pathway: Degradation of flavonoids - Tsuneonella dongtanensis
KEGG pathway ado00946
Organism: Tsuneonella dongtanensis (Prokaryotes > Bacteria > Alphaproteobacteria > Tsuneonella)
Projected from a reference pathway through KEGG orthologs, so not all of it need apply to this organism.
Class: Metabolism > Biosynthesis of other secondary metabolites

Flavonoids are polyphenolic compounds with the C6-C3-C6 skeleton structure. Natural flavonoids, including their O-glycoside and C-glycoside forms, are synthesized as plant secondary metabolites and thus ubiquitously found in foods of plant origin. Because of the potential health benefits of dietary flavonoids, there has been much interest in characterizing the involvement of gut microbiome and identifying key metabolites and their interactions. For example, equol metabolized from soy products is known to have estrogenic activity.

Reactions
- Daidzin => Daidzein. Daidzin + H2O <=> Daidzein + beta-D-Glucose (R13051, EC 3.2.1.21). Catalysed by beta-glucosidase: bglX_2 (A6F68_02906).
- Genistin => Genistein. Genistin + H2O <=> Genistein + beta-D-Glucose (R13052, EC 3.2.1.21). Catalysed by beta-glucosidase: bglX_2.
- Rutin => Isoquercitrin. Rutin + H2O <=> Isoquercitrin + beta-L-Rhamnose (R13063, EC 3.2.1.40). Catalysed by alpha-L-rhamnosidase: A6F68_00107.
- Isoquercitrin => Quercetin. Isoquercitrin + H2O <=> Quercetin + beta-D-Glucose (R13065, EC 3.2.1.21). Catalysed by beta-glucosidase: bglX_2.
- Naringin => Naringenin 7-O-beta-D-glucoside. Naringin + H2O <=> Naringenin 7-O-beta-D-glucoside + beta-L-Rhamnose (R13064, EC 3.2.1.40). Catalysed by alpha-L-rhamnosidase: A6F68_00107.
- Naringenin 7-O-beta-D-glucoside => Naringenin. Naringenin 7-O-beta-D-glucoside + H2O <=> Naringenin + beta-D-Glucose (R13081, EC 3.2.1.21). Catalysed by beta-glucosidase: bglX_2.
